Glycerophospholipid metabolism in Lacticaseibacillus thailandensis DSM 22698 = JCM 13996

Class: Membrane lipid metabolism. Proteins placed by automatic annotation (unreviewed entries).

Member: glycerol-3-phosphate dehydrogenase [NAD(P)(+)] (EC 1.1.1.94); glycerol-3-phosphate dehydrogenase (NAD(+)) (EC 1.1.1.8). Genes: gpsA (FD19_GL000716, A0A0R2CKV1)
  sn-glycerol 3-phosphate + NAD(+) = dihydroxyacetone phosphate + NADH + H(+) [RHEA:11092]
  sn-glycerol 3-phosphate + NADP(+) = dihydroxyacetone phosphate + NADPH + H(+) [RHEA:11096]
